Organism: Geotalea daltonii FRC-32. Proteins placed by automatic annotation (unreviewed entries).

Sub-pathway: acetyl-CoA from acetate
Step 1 of 2: acetate kinase (EC 2.7.2.1). Genes: ackA (Geob_1624, B9M601), ackA (Geob_1812, B9M782)
  acetate + ATP = acetyl phosphate + ADP [RHEA:11352]

Pathway: acetyl-CoA biosynthesis (metabolic intermediate biosynthesis) in Geotalea daltonii FRC-32.
